# Thiamine metabolism - Candidatus Vesicomyidisocius calyptogenae
KEGG pathway vok00730
Organism: Candidatus Vesicomyidisocius calyptogenae (Prokaryotes > Bacteria > other Gammaproteobacteria > Vesicomyidisocius)
Derived from the reference map by orthology, which does not show that the pathway is active here.
Class: Metabolism > Metabolism of cofactors and vitamins

Thiamine biosynthesis, prokaryotes, AIR (+ DXP/glycine) => TMP/TPP (module M00895, partly present):
1) Sulfur-carrier protein => Adenylyl-[sulfur-carrier protein]. Reaction R07459. No gene is listed for this step.
2) Adenylyl-[sulfur-carrier protein] => Thiocarboxy-[sulfur-carrier protein]. Reaction R07461. No gene is listed for this step.
3) New starting compound: Glycine => Iminoglycine. Glycine + Oxygen <=> Iminoglycine + Hydrogen peroxide (R07463, EC 1.4.3.19). Catalysed by glycine oxidase: COSY_0598.
4) 1-Deoxy-D-xylulose 5-phosphate + Iminoglycine + Thiocarboxy-[sulfur-carrier protein] => 2-[(2R,5Z)-2-Carboxy-4-methylthiazol-5(2H)-ylidene]ethyl phosphate. 1-Deoxy-D-xylulose 5-phosphate + Iminoglycine + Thiocarboxy-[sulfur-carrier protein] <=> 2-[(2R,5Z)-2-Carboxy-4-methylthiazol-5(2H)-ylidene]ethyl phosphate + Sulfur-carrier protein + 2 H2O (R10247, EC 2.8.1.10). Catalysed by thiazole synthase: thiG (COSY_0759).
5) 2-[(2R,5Z)-2-Carboxy-4-methylthiazol-5(2H)-ylidene]ethyl phosphate => 2-(2-Carboxy-4-methylthiazol-5-yl)ethyl phosphate. Reaction R09977. No gene is listed for this step.
6) New starting compound: Aminoimidazole ribotide => 4-Amino-2-methyl-5-(phosphooxymethyl)pyrimidine. Aminoimidazole ribotide + S-Adenosyl-L-methionine <=> 4-Amino-2-methyl-5-(phosphooxymethyl)pyrimidine + 5'-Deoxyadenosine + L-Methionine + Formate + CO (R03472, EC 4.1.99.17). Catalysed by phosphomethylpyrimidine synthase: thiC (COSY_0379).
7) 4-Amino-2-methyl-5-(phosphooxymethyl)pyrimidine => 4-Amino-5-hydroxymethyl-2-methylpyrimidine diphosphate. ATP + 4-Amino-2-methyl-5-(phosphooxymethyl)pyrimidine <=> ADP + 4-Amino-5-hydroxymethyl-2-methylpyrimidine diphosphate (R04509, EC 2.7.4.7). Catalysed by hydroxymethylpyrimidine/phosphomethylpyrimidine kinase: thiD (COSY_0854).
8) 4-Amino-5-hydroxymethyl-2-methylpyrimidine diphosphate + 2-(2-Carboxy-4-methylthiazol-5-yl)ethyl phosphate => Thiamin monophosphate. 4-Amino-5-hydroxymethyl-2-methylpyrimidine diphosphate + 2-(2-Carboxy-4-methylthiazol-5-yl)ethyl phosphate <=> Thiamin monophosphate + Diphosphate + CO2 (R10712, EC 2.5.1.3). Catalysed by thiamine-phosphate pyrophosphorylase: thiE (COSY_0087).
9) Thiamin monophosphate => Thiamin diphosphate. ATP + Thiamin monophosphate <=> ADP + Thiamin diphosphate (R00617, EC 2.7.4.16). Catalysed by thiamine-monophosphate kinase: thiL (COSY_0388).

Thiamine salvage pathway, HMP/HET => TMP (module M00899, partly present):
1) 5-(2-Hydroxyethyl)-4-methylthiazole => 4-Methyl-5-(2-phosphooxyethyl)thiazole. Reaction R04448. No gene is listed for this step.
2) New starting compound: 4-Amino-5-hydroxymethyl-2-methylpyrimidine => 4-Amino-2-methyl-5-(phosphooxymethyl)pyrimidine. ATP + 4-Amino-5-hydroxymethyl-2-methylpyrimidine <=> ADP + 4-Amino-2-methyl-5-(phosphooxymethyl)pyrimidine (R03471, EC 2.7.1.49). Catalysed by hydroxymethylpyrimidine/phosphomethylpyrimidine kinase: thiD.
3) 4-Amino-2-methyl-5-(phosphooxymethyl)pyrimidine => 4-Amino-5-hydroxymethyl-2-methylpyrimidine diphosphate. Reaction R04509 (thiD), as in step 7 of module M00895.
4) 4-Amino-5-hydroxymethyl-2-methylpyrimidine diphosphate + 4-Methyl-5-(2-phosphooxyethyl)thiazole => Thiamin monophosphate. 4-Amino-5-hydroxymethyl-2-methylpyrimidine diphosphate + 4-Methyl-5-(2-phosphooxyethyl)thiazole <=> Diphosphate + Thiamin monophosphate (R03223, EC 2.5.1.3). Catalysed by thiamine-phosphate pyrophosphorylase: thiE.

Further reactions:
  Thiamin monophosphate => Thiamine. Thiamin monophosphate + H2O <=> Thiamine + Orthophosphate (R02135, EC 3.1.3.100). Catalysed by ribosome biogenesis GTPase / thiamine phosphate phosphatase: COSY_0543.
  Thiamin diphosphate => Thiamin monophosphate. Thiamin diphosphate + H2O <=> Thiamin monophosphate + Orthophosphate (R00615, EC 3.6.1.-). Catalysed by ribosome biogenesis GTPase / thiamine phosphate phosphatase: COSY_0543.
  Thiamin diphosphate => Thiamin triphosphate. Thiamin diphosphate + ADP <=> Thiamin triphosphate + AMP (R11319, EC 2.7.4.3). Catalysed by adenylate kinase: adk (COSY_0097).
  D-Glyceraldehyde 3-phosphate + Pyruvate => 1-Deoxy-D-xylulose 5-phosphate. Pyruvate + D-Glyceraldehyde 3-phosphate <=> 1-Deoxy-D-xylulose 5-phosphate + CO2 (R05636, EC 2.2.1.7). Catalysed by 1-deoxy-D-xylulose-5-phosphate synthase: dxs (COSY_0360).
  [Enzyme]-cysteine + L-Cysteine => [Enzyme]-S-sulfanylcysteine. [Enzyme]-cysteine + L-Cysteine <=> [Enzyme]-S-sulfanylcysteine + L-Alanine (R07460, EC 2.8.1.7). Catalysed by cysteine desulfurase: iscS (COSY_0532).
